UDP-alpha-D-glucuronate biosynthesis in Paenibacillus rhizophilus

Class: Nucleotide-sugar biosynthesis. Proteins placed by automatic annotation (unreviewed entries).

Sub-pathway: UDP-alpha-D-glucuronate from UDP-alpha-D-glucose
Step 1 of 1: UDP-glucose 6-dehydrogenase (EC 1.1.1.22). Genes: EH198_17445 (A0A3N9P0Z6), EH198_08795 (A0A3N9PAT1)
  UDP-alpha-D-glucose + 2 NAD(+) + H2O = UDP-alpha-D-glucuronate + 2 NADH + 3 H(+) [RHEA:23596]
